Organism: Kushneria phosphatilytica. Proteins placed by automatic annotation (unreviewed entries).

Sub-pathway: ppGpp from GDP
Step 1 of 1: guanosine-3',5'-bis(diphosphate) 3'-diphosphatase (EC 3.1.7.2). Genes: spoT (FY550_16440, A0A1S1NNJ9)
  guanosine 3',5'-bis(diphosphate) + H2O = GDP + diphosphate + H(+) [RHEA:14253]

Pathway: ppGpp biosynthesis (purine metabolism) in Kushneria phosphatilytica.
